Organism: Allostella humosa. Proteins placed by automatic annotation (unreviewed entries).

Sub-pathway: heme O from protoheme
Step 1 of 1: heme o synthase (EC 2.5.1.141). Genes: ctaB (EDC65_2970, A0A3N1LHU6)
  heme b + (2E,6E)-farnesyl diphosphate + H2O = Fe(II)-heme o + diphosphate [RHEA:28070]

Pathway: heme O biosynthesis (porphyrin-containing compound metabolism) in Allostella humosa.
